# Fc gamma R-mediated phagocytosis - Phodopus roborovskii (desert hamster)
KEGG pathway prob04666
Organism: Phodopus roborovskii (desert hamster) (Eukaryotes > Animals > Mammals > Rodents)
Genes are placed on KEGG's reference pathway by orthology. The organism may not use every step.
Class: Organismal Systems > Immune system

Phagocytosis plays an essential role in host-defense mechanisms through the uptake and destruction of infectious pathogens. Specialized cell types including macrophages, neutrophils, and monocytes take part in this process in higher organisms. After opsonization with antibodies (IgG), foreign extracellular materials are recognized by Fc gamma receptors. Cross-linking of Fc gamma receptors initiates a variety of signals mediated by tyrosine phosphorylation of multiple proteins, which lead through the actin cytoskeleton rearrangements and membrane remodeling to the formation of phagosomes. Nascent phagosomes undergo a process of maturation that involves fusion with lysosomes. The acquisition of lysosomal proteases and release of reactive oxygen species are crucial for digestion of engulfed materials in phagosomes.

Interactions and regulation (reference wiring, genes placed by orthology):
* Ptprc activates Hck/Lyn by dephosphorylation.
* Hck/Lyn activates Fcgr1a, Fcgr2a, 127223278 [FCGR3] and Gab2 by phosphorylation.
* Gab2 binds Pik3ca group (Pik3ca, Pik3cb, Pik3cd, Pik3r2, Pik3r3, Pik3r1).
* Pik3ca group activates Plcg1/Plcg2 by binding.
* Pik3ca group indirectly activates the complex of Dnm2 + Bin1/Amph/127233963 [AMPH].
* Pik3ca group activates Phosphatidylinositol-3,4,5-trisphosphate.
* Phosphatidylinositol-3,4,5-trisphosphate binds Plcg1/Plcg2.
* Phosphatidylinositol-3,4,5-trisphosphate activates Pld1/Pld2 and Akt3/Akt1/Akt2.
* Phosphatidylinositol-3,4,5-trisphosphate indirectly activates Myo10.
* Akt3/Akt1/Akt2 activates Rps6kb2/Rps6kb1.
* Plcg1/Plcg2 activates D-myo-Inositol 1,4,5-trisphosphate and Diacylglycerol.
* Diacylglycerol activates Prkcd/Prkce.
* Prkcd/Prkce inhibits Marcks/Marcksl1 by phosphorylation.
* Prkcd/Prkce activates Raf1 and Pla2g6.
* Raf1 activates Map2k1 by phosphorylation.
* Map2k1 activates Mapk3/Mapk1/127216731 [ERK] by phosphorylation.
* Mapk3/Mapk1/127216731 [ERK] activates Pla2g4a group (Pla2g4a, Pla2g4f, Pla2g4d, Pla2g4e, Pla2g4b).
* Pla2g4a group activates Arachidonate.
* Pla2g6 activates Arachidonate.
* Pld1/Pld2 activates Sphk1/Sphk2.
* Pld1/Pld2 activates Phosphatidate.
* Phosphatidate activates Pip5k1c/Pip5k1a/Pip5k1b and Plpp2/Plpp3/Plpp1.
* Plpp2/Plpp3/Plpp1 activates Diacylglycerol.
* Pip5k1c/Pip5k1a/Pip5k1b activates 1-Phosphatidyl-D-myo-inositol 4,5-bisphosphate.
* 1-Phosphatidyl-D-myo-inositol 4,5-bisphosphate binds Gsn/Scin (indirect effect).
* Sphk1/Sphk2 activates Sphingosine 1-phosphate.
* 127223278 [FCGR3] binds Syk.
* 127223278 [FCGR3] binds Crk/Crkl (indirect effect).
* Syk activates Pik3ca group and Plcg1/Plcg2 by phosphorylation.
* Syk indirectly activates Pld1/Pld2, Arf6 and Vav2/Vav1/Vav3.
* Arf6 activates Pld1/Pld2 and Pip5k1c/Pip5k1a/Pip5k1b.
* Vav2/Vav1/Vav3 activates Rac1/Rac2.
* Vav2/Vav1/Vav3 indirectly activates Cdc42.
* Cdc42 activates Vasp.
* Rac1/Rac2 activates Pip5k1c/Pip5k1a/Pip5k1b and Pak1.
* Rac1/Rac2 indirectly activates Wasf1/Wasf2/Wasf3 and Arf6.
* Wasf1/Wasf2/Wasf3 activates Actr2 group (Actr2, Actr3b, Actr3, Arpc5, Arpc5l, Arpc4, Arpc3, Arpc1b, Arpc1a, Arpc2, 127219665 [ACTR3]).
* Pak1 activates Limk1/Limk2 by phosphorylation.
* Limk1/Limk2 inhibits Cfl1/Cfl2 by phosphorylation.
* Crk/Crkl activates Dock1 by binding.
* Dock1 activates Rac1/Rac2.
* Fcgr2a binds Syk.
* Fcgr2a binds Crk/Crkl (indirect effect).
* Fcgr1a binds Syk.
* Fcgr1a binds Crk/Crkl (indirect effect).
* Fcgr2b binds Inpp5d/Inppl1.
* Lat binds Pik3ca group.
* Calcium cation activates Prkca/Prkcb/Prkcg and Gsn/Scin.
* Prkca/Prkcb/Prkcg activates Pla2g6 and Ncf1.
* Asap1 group (Asap1, Asap2, Asap3, 127215302 [ASAP]) activates Arf6.

Genes:
* Fcgr1a (127232830): high affinity immunoglobulin gamma Fc receptor I isoform X1 [K06498]
* Fcgr2a (127223560): low affinity immunoglobulin gamma Fc region receptor II-a [K06472]
* 127223278: low affinity immunoglobulin gamma Fc region receptor III-A [K06463]
* Ptprc (127221296): receptor-type tyrosine-protein phosphatase C isoform X1 [K06478; EC 3.1.3.48]
* Hck (127228521): tyrosine-protein kinase HCK [K08893; EC 2.7.10.2]
* Lyn (127231840): tyrosine-protein kinase Lyn isoform X1 [K05854; EC 2.7.10.2]
* Syk (127229235): tyrosine-protein kinase SYK [K05855; EC 2.7.10.2]
* Pik3ca (127223328): phosphatidylinositol 4,5-bisphosphate 3-kinase catalytic subunit alpha isoform isoform X1 [K00922; EC 2.7.1.153]
* Pik3cb (127238024): phosphatidylinositol 4,5-bisphosphate 3-kinase catalytic subunit beta isoform [K00922; EC 2.7.1.153]
* Pik3cd (127213428): phosphatidylinositol 4,5-bisphosphate 3-kinase catalytic subunit delta isoform [K00922; EC 2.7.1.153]
* Pik3r2 (127217216): phosphatidylinositol 3-kinase regulatory subunit beta [K02649]
* Pik3r3 (127225197): phosphatidylinositol 3-kinase regulatory subunit gamma isoform X1 [K02649]
* Pik3r1 (127220972): phosphatidylinositol 3-kinase regulatory subunit alpha [K02649]
* Akt3 (127223664): RAC-gamma serine/threonine-protein kinase isoform X1 [K04456; EC 2.7.11.1]
* Akt1 (127231187): RAC-alpha serine/threonine-protein kinase [K04456; EC 2.7.11.1]
* Akt2 (127239025): RAC-beta serine/threonine-protein kinase [K04456; EC 2.7.11.1]
* Rps6kb2 (127228636): ribosomal protein S6 kinase beta-2 [K04688; EC 2.7.11.1]
* Rps6kb1 (127224001): ribosomal protein S6 kinase beta-1 isoform X1 [K04688; EC 2.7.11.1]
* Plcg1 (127224331): 1-phosphatidylinositol 4,5-bisphosphate phosphodiesterase gamma-1 [K01116; EC 3.1.4.11]
* Plcg2 (127234658): 1-phosphatidylinositol 4,5-bisphosphate phosphodiesterase gamma-2 [K05859; EC 3.1.4.11]
* Prkcd (127236861): protein kinase C delta type [K06068; EC 2.7.11.13]
* Prkce (127214920): protein kinase C epsilon type isoform X1 [K18050; EC 2.7.11.13]
* Raf1 (127236205): RAF proto-oncogene serine/threonine-protein kinase isoform X1 [K04366; EC 2.7.11.1]
* Map2k1 (127231875): dual specificity mitogen-activated protein kinase kinase 1 isoform X1 [K04368; EC 2.7.12.2]
* Mapk3 (127228340): mitogen-activated protein kinase 3 isoform X1 [K04371; EC 2.7.11.24]
* 127216731: mitogen-activated protein kinase 1 [K04371; EC 2.7.11.24]
* Mapk1 (127226948): mitogen-activated protein kinase 1 [K04371; EC 2.7.11.24]
* Pla2g4a (127223392): cytosolic phospholipase A2 isoform X1 [K16342; EC 3.1.1.4]
* Pla2g4f (127221598): cytosolic phospholipase A2 zeta [K16342; EC 3.1.1.4]
* Pla2g4d (127221599): LOW QUALITY PROTEIN: cytosolic phospholipase A2 delta [K16342; EC 3.1.1.4]
* Pla2g4e (127221600): cytosolic phospholipase A2 epsilon [K16342; EC 3.1.1.4]
* Pla2g4b (127221603): cytosolic phospholipase A2 beta [K16342; EC 3.1.1.4]
* Pla2g6 (127225776): 85/88 kDa calcium-independent phospholipase A2 isoform X1 [K16343; EC 3.1.1.4]
* Marcks (127215146): LOW QUALITY PROTEIN: myristoylated alanine-rich C-kinase substrate [K12561]
* Marcksl1 (127225415): MARCKS-related protein [K13536]
* Pld1 (127223360): phospholipase D1 isoform X1 [K01115; EC 3.1.4.4]
* Pld2 (127219002): phospholipase D2 [K01115; EC 3.1.4.4]
* Plpp2 (127216686): LOW QUALITY PROTEIN: phospholipid phosphatase 2 [K01080; EC 3.1.3.4, 3.1.3.113, 3.1.3.114, 3.1.3.115]
* Plpp3 (127224998): phospholipid phosphatase 3 [K01080; EC 3.1.3.4, 3.1.3.113, 3.1.3.114, 3.1.3.115]
* Plpp1 (127221157): phospholipid phosphatase 1 isoform X1 [K01080; EC 3.1.3.4, 3.1.3.113, 3.1.3.114, 3.1.3.115]
* Sphk1 (127219495): sphingosine kinase 1 isoform X1 [K04718; EC 2.7.1.91]
* Sphk2 (127213936): sphingosine kinase 2 [K04718; EC 2.7.1.91]
* Prkca (127218483): protein kinase C alpha type isoform X1 [K02677; EC 2.7.11.13]
* Prkcb (127228289): protein kinase C beta type [K19662; EC 2.7.11.13]
* Prkcg (127238613): protein kinase C gamma type [K19663; EC 2.7.11.13]
* Ncf1 (127236897): neutrophil cytosol factor 1 [K08011]
* Gsn (127222821): gelsolin isoform X1 [K05768]
* Scin (127214824): scinderin [K05768]
* Vav2 (127222667): guanine nucleotide exchange factor VAV2 [K05730]
* Vav1 (127216807): proto-oncogene vav [K05730]
* Vav3 (127216834): guanine nucleotide exchange factor VAV3 isoform X1 [K05730]
* Cdc42 (127213370): cell division control protein 42 homolog isoform X1 [K04393]
* Vasp (127238543): vasodilator-stimulated phosphoprotein isoform X1 [K06274]
* Actr2 (127233840): actin-related protein 2 isoform X1 [K17260]
* Actr3b (127235613): actin-related protein 3B isoform X1 [K18584]
* Actr3 (127236475): actin-related protein 3 [K18584]
* 127219665: actin-related protein 3 [K18584]
* Arpc1b (127237285): actin-related protein 2/3 complex subunit 1B [K05757]
* Arpc1a (127237286): actin-related protein 2/3 complex subunit 1A [K05757]
* Arpc2 (127226427): actin-related protein 2/3 complex subunit 2 [K05758]
* Arpc3 (127216070): actin-related protein 2/3 complex subunit 3 [K05756]
* Arpc4 (127236228): actin-related protein 2/3 complex subunit 4 isoform X1 [K05755]
* Arpc5 (127223418): actin-related protein 2/3 complex subunit 5 [K05754]
* Arpc5l (127222872): LOW QUALITY PROTEIN: actin-related protein 2/3 complex subunit 5-like protein [K05754]
* Rac1 (127237270): ras-related C3 botulinum toxin substrate 1 isoform X1 [K04392]
* Rac2 (127225755): ras-related C3 botulinum toxin substrate 2 [K07860]
* Wasf1 (127215164): actin-binding protein WASF1 [K05753]
* Wasf2 (127225483): actin-binding protein WASF2 [K05748]
* Wasf3 (127237120): actin-binding protein WASF3 isoform X1 [K06083]
* Pak1 (127227928): serine/threonine-protein kinase PAK 1 [K04409; EC 2.7.11.1]
* Limk1 (127236893): LIM domain kinase 1 isoform X1 [K05743; EC 2.7.11.1]
* Limk2 (127233784): LIM domain kinase 2 isoform X1 [K05744; EC 2.7.11.1]
* Cfl1 (127228703): cofilin-1 [K05765]
* Cfl2 (127230596): cofilin-2 [K05765]
* Pip5k1c (127216545): phosphatidylinositol 4-phosphate 5-kinase type-1 gamma isoform X1 [K00889; EC 2.7.1.68]
* Pip5k1a (127232894): phosphatidylinositol 4-phosphate 5-kinase type-1 alpha [K00889; EC 2.7.1.68]
* Pip5k1b (127233599): phosphatidylinositol 4-phosphate 5-kinase type-1 beta [K00889; EC 2.7.1.68]
* Arf6 (127230644): ADP-ribosylation factor 6 [K07941]
* Crk (127218905): adapter molecule crk isoform X1 [K04438]
* Crkl (127226930): crk-like protein [K04438]
* Dock1 (127228469): dedicator of cytokinesis protein 1 isoform X1 [K13708]
* Asap1 (127235294): arf-GAP with SH3 domain, ANK repeat and PH domain-containing protein 1 isoform X1 [K12488]
* Asap2 (127237599): LOW QUALITY PROTEIN: arf-GAP with SH3 domain, ANK repeat and PH domain-containing protein 2 [K12488]
* Asap3 (127213271): arf-GAP with SH3 domain, ANK repeat and PH domain-containing protein 3 [K12488]
* 127215302: LOW QUALITY PROTEIN: arf-GAP with SH3 domain, ANK repeat and PH domain-containing protein 2-like [K12488]
* Fcgr2b (127223559): low affinity immunoglobulin gamma Fc region receptor II-b isoform X1 [K12560]
* Inpp5d (127226660): phosphatidylinositol 3,4,5-trisphosphate 5-phosphatase 1 [K03084; EC 3.1.3.86]
* Inppl1 (127227993): phosphatidylinositol 3,4,5-trisphosphate 5-phosphatase 2 isoform X1 [K15909; EC 3.1.3.86]
* Gab2 (127227914): GRB2-associated-binding protein 2 [K08091]
* Lat (127228326): linker for activation of T-cells family member 1 isoform X1 [K07362]
* Dnm2 (127231280): dynamin-2 isoform X1 [K23484; EC 3.6.5.5]
* Bin1 (127235193): myc box-dependent-interacting protein 1 isoform X1 [K12562]
* Amph (127229588): amphiphysin [K12562]
* 127233963: amphiphysin [K12562]
* Myo10 (127220673): unconventional myosin-X [K12559]

Compounds on the reference map, across all species:
Calcium cation; Diacylglycerol; Arachidonate; Phosphatidate; D-myo-Inositol 1,4,5-trisphosphate; 1-Phosphatidyl-D-myo-inositol 4,5-bisphosphate; Phosphatidylinositol-3,4,5-trisphosphate; Sphingosine 1-phosphate

Related pathways:
* Calcium signaling pathway; Lysosome; Endocytosis; Regulation of actin cytoskeleton
